Organism: Eragrostis curvula
Source: MapMan bin assignment (PLAZA 5.0)

Voltage-gated calcium cation channel (1):
EJB05_17423

Voltage-gated potassium cation channel (12):
EJB05_15224 EJB05_15283 EJB05_16933 EJB05_17182 EJB05_17676 EJB05_25033 EJB05_25575 EJB05_32562 EJB05_35629 EJB05_37743 EJB05_45432 EJB05_57687

Voltage-gated potassium cation channel (12):
EJB05_04445 EJB05_03925 EJB05_10369 EJB05_42501 EJB05_50208 EJB05_17316 EJB05_50205 EJB05_42527 EJB05_54969 EJB05_50679 EJB05_22532 EJB05_54967

Cyclic nucleotide-gated cation channel (22):
EJB05_00010, EJB05_00295, EJB05_04405, EJB05_05426, EJB05_08540, EJB05_08550, EJB05_14672, EJB05_16728, EJB05_20244, EJB05_20270, EJB05_20272, EJB05_20371, EJB05_20382, EJB05_20702, EJB05_25109, EJB05_29026, EJB05_36253, EJB05_39865, EJB05_42164, EJB05_43957, EJB05_45893, EJB05_57287

Cation channel (3):
EJB05_07931, EJB05_03521, EJB05_57363

MapMan bin: Solute transport > channels > VIC superfamily
Identifier: 24.3.2
Parent bin: Solute transport > channels
Child terms with annotated genes: Solute transport > channels > VIC superfamily > voltage-gated calcium cation channel (TPC) (1); Solute transport > channels > VIC superfamily > voltage-gated potassium cation channel (AKT/SKOR/GORK) (12); Solute transport > channels > VIC superfamily > voltage-gated potassium cation channel (TPK/KCO) (12); Solute transport > channels > VIC superfamily > cyclic nucleotide-gated cation channel (CNGC) (22); Solute transport > channels > VIC superfamily > cation channel (DMI1) (3)
